L-isoleucine biosynthesis in Roseovarius faecimaris

Class: Amino-acid biosynthesis. Proteins placed by automatic annotation (unreviewed entries).

Sub-pathway: 2-oxobutanoate from L-threonine
Step 1 of 1: threonine ammonia-lyase (EC 4.3.1.19). Genes: ilvA (EI983_18400, A0A6I6IXC3)
  L-threonine = 2-oxobutanoate + NH4(+) [RHEA:22108]

Sub-pathway: 2-oxobutanoate from pyruvate
Step 1 of 3: (R)-citramalate synthase (EC 2.3.3.21). Genes: EI983_10775 (A0A6I6ITR9)
  pyruvate + acetyl-CoA + H2O = (3R)-citramalate + CoA + H(+) [RHEA:19045]

Sub-pathway: L-isoleucine from 2-oxobutanoate
Step 1 of 4: acetolactate synthase (EC 2.2.1.6). Genes: EI983_07865 (A0A6I6IM83), ilvN (EI983_07850, A0A6I6IRK6)
  2 pyruvate + H(+) = (2S)-2-acetolactate + CO2 [RHEA:25249]
Step 2 of 4: ketol-acid reductoisomerase (NADP(+)) (EC 1.1.1.86); ketol-acid reductoisomerase [NAD(P)(+)] (EC 1.1.1.383). Genes: ilvC (EI983_05310, A0A6I6ILE4)
  (2R)-2,3-dihydroxy-3-methylbutanoate + NADP(+) = (2S)-2-acetolactate + NADPH + H(+) [RHEA:22068]
  (2R,3R)-2,3-dihydroxy-3-methylpentanoate + NADP(+) = (S)-2-ethyl-2-hydroxy-3-oxobutanoate + NADPH + H(+) [RHEA:13493]
Step 3 of 4: dihydroxy-acid dehydratase (EC 4.2.1.9). Genes: ilvD (EI983_15485, A0A6I6IR23)
  (2R,3R)-2,3-dihydroxy-3-methylpentanoate = (S)-3-methyl-2-oxopentanoate + H2O [RHEA:27694]
  (2R)-2,3-dihydroxy-3-methylbutanoate = 3-methyl-2-oxobutanoate + H2O [RHEA:24809]
Step 4 of 4: branched-chain-amino-acid transaminase (EC 2.6.1.42). Genes: ilvE (EI983_17885, A0A6I6ITG3)
  L-isoleucine + 2-oxoglutarate = (S)-3-methyl-2-oxopentanoate + L-glutamate [RHEA:24801]
  L-valine + 2-oxoglutarate = 3-methyl-2-oxobutanoate + L-glutamate [RHEA:24813]
  L-leucine + 2-oxoglutarate = 4-methyl-2-oxopentanoate + L-glutamate [RHEA:18321]
